Sulfur metabolism in Hyphomonas beringensis 25B14 1
Subsystem of EMBL GEMs Hyphomonas beringensis 25B14 1, a genome-scale metabolic model of Hyphomonas beringensis 25B14 1. It holds 3 reactions and 4 genes.
The model file names no subsystems; reactions are grouped by the subsystem or pathway that their identifiers have in BiGG, VMH, KEGG or MetaCyc, so a group may be only a fragment of its pathway.

reaction | equation | compartment | EC | gene rule | PMID
Aminoacetaldehyde oxidation | Aminoacetaldehyde + H2O + NAD+ → Glycine + 2 H+ + NADH | cytosol | - | WP_034793806.1 | -
Adenosine 5'-phosphosulfate reductase; | Adenosine 5'-phosphosulfate + Reduced thioredoxin → AMP + 2 H+ + Sulfite + Oxidized thioredoxin | cytosol | 1.8.4.10 | WP_051601392.1 | -
Sulfite reductase (NADPH2) | 5 H+ + 3 NADPH + Sulfite → 3 H2O + Hydrogen sulfide + 3 NADP+ | cytosol | 1.8.1.2 | WP_034796368.1 and WP_081811242.1 | -

Genes: WP_034793806.1, WP_051601392.1, WP_034796368.1, WP_081811242.1